Organism: Methylovorus glucosotrophus SIP3-4. Proteins placed by automatic annotation (unreviewed entries).

Member: D-alanine--D-alanine ligase (EC 6.3.2.4). Genes: ddl (Msip34_0463, C6X991)
  2 D-alanine + ATP = D-alanyl-D-alanine + ADP + phosphate + H(+) [RHEA:11224]
Member: UDP-N-acetylmuramate dehydrogenase (EC 1.3.1.98). Genes: murB (Msip34_0462, C6X990)
  UDP-N-acetyl-alpha-D-muramate + NADP(+) = UDP-N-acetyl-3-O-(1-carboxyvinyl)-alpha-D-glucosamine + NADPH + H(+) [RHEA:12248]
Member: glutamate racemase (EC 5.1.1.3). Genes: murI (Msip34_2146, C6X7C3)
  L-glutamate = D-glutamate [RHEA:12813]
Member: UDP-N-acetylmuramoyl-L-alanine--D-glutamate ligase (EC 6.3.2.9). Genes: murD (Msip34_0458, C6X986)
  UDP-N-acetyl-alpha-D-muramoyl-L-alanine + D-glutamate + ATP = UDP-N-acetyl-alpha-D-muramoyl-L-alanyl-D-glutamate + ADP + phosphate + H(+) [RHEA:16429]
Member: UDP-N-acetylglucosamine 1-carboxyvinyltransferase (EC 2.5.1.7). Genes: murA (Msip34_0264, C6X8P3)
  phosphoenolpyruvate + UDP-N-acetyl-alpha-D-glucosamine = UDP-N-acetyl-3-O-(1-carboxyvinyl)-alpha-D-glucosamine + phosphate [RHEA:18681]
Member: UDP-N-acetylmuramate--L-alanine ligase (EC 6.3.2.8). Genes: murC (Msip34_0461, C6X989)
  UDP-N-acetyl-alpha-D-muramate + L-alanine + ATP = UDP-N-acetyl-alpha-D-muramoyl-L-alanine + ADP + phosphate + H(+) [RHEA:23372]
Member: UDP-N-acetylmuramoyl-L-alanyl-D-glutamate--2,6-diaminopimelate ligase (EC 6.3.2.13). Genes: murE (Msip34_0455, C6X983)
  UDP-N-acetyl-alpha-D-muramoyl-L-alanyl-D-glutamate + meso-2,6-diaminopimelate + ATP = UDP-N-acetyl-alpha-D-muramoyl-L-alanyl-gamma-D-glutamyl-meso-2,6-diaminopimelate + ADP + phosphate + H(+) [RHEA:23676]
Member: peptidoglycan glycosyltransferase (EC 2.4.99.28). Genes: ftsW (Msip34_0459, C6X987), mtgA (Msip34_2489, C6XAV6), Msip34_2507 (C6XAX4), mrdB (Msip34_2537, C6XB04), Msip34_1076 (C6XCP8)
  [GlcNAc-(1->4)-Mur2Ac(oyl-L-Ala-gamma-D-Glu-L-Lys-D-Ala-D-Ala)](n)-di-trans,octa-cis-undecaprenyl diphosphate + beta-D-GlcNAc-(1->4)-Mur2Ac(oyl-L-Ala-gamma-D-Glu-L-Lys-D-Ala-D-Ala)-di-trans,octa-cis-undecaprenyl diphosphate = [GlcNAc-(1->4)-Mur2Ac(oyl-L-Ala-gamma-D-Glu-L-Lys-D-Ala-D-Ala)](n+1)-di-trans,octa-cis-undecaprenyl diphosphate + di-trans,octa-cis-undecaprenyl diphosphate + H(+) [RHEA:23708]
Member: UDP-N-acetylmuramoyl-tripeptide--D-alanyl-D-alanine ligase (EC 6.3.2.10). Genes: murF (Msip34_0456, C6X984)
  D-alanyl-D-alanine + UDP-N-acetyl-alpha-D-muramoyl-L-alanyl-gamma-D-glutamyl-meso-2,6-diaminopimelate + ATP = UDP-N-acetyl-alpha-D-muramoyl-L-alanyl-gamma-D-glutamyl-meso-2,6-diaminopimeloyl-D-alanyl-D-alanine + ADP + phosphate + H(+) [RHEA:28374]
Member: phospho-N-acetylmuramoyl-pentapeptide-transferase (EC 2.7.8.13). Genes: mraY (Msip34_0457, C6X985)
  UDP-N-acetyl-alpha-D-muramoyl-L-alanyl-gamma-D-glutamyl-meso-2,6-diaminopimeloyl-D-alanyl-D-alanine + di-trans,octa-cis-undecaprenyl phosphate = di-trans,octa-cis-undecaprenyl diphospho-N-acetyl-alpha-D-muramoyl-L-alanyl-D-glutamyl-meso-2,6-diaminopimeloyl-D-alanyl-D-alanine + UMP [RHEA:28386]
Member: undecaprenyldiphospho-muramoylpentapeptide beta-N-acetylglucosaminyltransferase (EC 2.4.1.227). Genes: murG (Msip34_0460, C6X988)
  di-trans,octa-cis-undecaprenyl diphospho-N-acetyl-alpha-D-muramoyl-L-alanyl-D-glutamyl-meso-2,6-diaminopimeloyl-D-alanyl-D-alanine + UDP-N-acetyl-alpha-D-glucosamine = di-trans,octa-cis-undecaprenyl diphospho-[N-acetyl-alpha-D-glucosaminyl-(1->4)]-N-acetyl-alpha-D-muramoyl-L-alanyl-D-glutamyl-meso-2,6-diaminopimeloyl-D-alanyl-D-alanine + UDP + H(+) [RHEA:31227]
Other members. Genes: ftsI (Msip34_0454, C6X982), murJ (Msip34_0519, C6X9E7), Msip34_2251 (C6X9V2), mrdA (Msip34_2536, C6XB03), Msip34_2539 (C6XB06), Msip34_0966 (C6XCD8)

Pathway: peptidoglycan biosynthesis (cell wall biogenesis) in Methylovorus glucosotrophus SIP3-4.
